Minicystis-rosea (paromita98/RECONSTRUCTION-OF-GENOME-SCALE-METABOLIC-MODEL): aromatic biogenic amine degradation (bacteria)
Organism: Minicystis rosea
42 reactions and 12 genes.

1. 2,5-dioxopentanoate:NADP+ 5-oxidoreductase (rxn00196_c0), EC 1.2.1.3, 1.1.1.70
   H2O + NADP + 2,5-Dioxopentanoate <-> 2 H+ + 2-Oxoglutarate + NADPH  (cytosol)
   Genes: NZ_CP016211_1_13020387_13018873 or NZ_CP016211_1_14442815_14441388 or NZ_CP016211_1_15517313_15515907 or NZ_CP016211_1_2847230_2848525 or NZ_CP016211_1_6107594_6108952 or NZ_CP016211_1_6728941_6727532

2. Acetaldehyde:NAD+ oxidoreductase (rxn00506_c0), EC 1.2.1.3, 1.1.1.70
   H2O + NAD + Acetaldehyde -> 2 H+ + NADH + Acetate  (cytosol)
   Genes: NZ_CP016211_1_13020387_13018873 or NZ_CP016211_1_15517313_15515907 or NZ_CP016211_1_2847230_2848525 or NZ_CP016211_1_6107594_6108952 or NZ_CP016211_1_6728941_6727532

3. 3-aminopropanal:NAD+ oxidoreductase (rxn00653_c0), EC 1.2.1.3, 1.1.1.70
   2 H+ + NADH + beta-Alanine <-> H2O + NAD + 3-Aminopropanal  (cytosol)
   Genes: NZ_CP016211_1_13020387_13018873 or NZ_CP016211_1_14442815_14441388 or NZ_CP016211_1_15517313_15515907 or NZ_CP016211_1_2847230_2848525 or NZ_CP016211_1_6107594_6108952 or NZ_CP016211_1_6728941_6727532

4. D-Glyceraldehyde:NAD+ oxidoreductase (rxn01286_c0), EC 1.2.1.3, 1.1.1.70
   H2O + NAD + D-Glyceraldehyde -> 2 H+ + NADH + Glycerate  (cytosol)
   Genes: NZ_CP016211_1_13020387_13018873 or NZ_CP016211_1_15517313_15515907 or NZ_CP016211_1_2847230_2848525 or NZ_CP016211_1_6107594_6108952 or NZ_CP016211_1_6728941_6727532

5. 4-Aminobutyraldehyde:NAD+ oxidoreductase (rxn01459_c0), EC 1.2.1.3, 1.1.1.70
   H2O + NADP + 4-Aminobutanal -> 2 H+ + NADPH + GABA  (cytosol)
   Genes: NZ_CP016211_1_13020387_13018873 or NZ_CP016211_1_15517313_15515907 or NZ_CP016211_1_2847230_2848525 or NZ_CP016211_1_6107594_6108952 or NZ_CP016211_1_6728941_6727532

6. Tryptamine:oxygen oxidoreductase(deaminating)(flavin-containing) (rxn01564_c0), EC 1.4.3.4, 1.4.3.9
   H2O + O2 + Tryptamine -> H2O2 + NH3 + Indoleacetaldehyde  (cytosol)
   Genes: NZ_CP016211_1_7279936_7278818

7. Indole-3-acetaldehyde:NAD+ oxidoreductase (rxn01937_c0), EC 1.2.1.3, 1.1.1.70
   H2O + NAD + Indoleacetaldehyde <-> 2 H+ + NADH + Indoleacetate  (cytosol)
   Genes: NZ_CP016211_1_13020387_13018873 or NZ_CP016211_1_15517313_15515907 or NZ_CP016211_1_2847230_2848525 or NZ_CP016211_1_6107594_6108952 or NZ_CP016211_1_6728941_6727532

8. Tyramine:oxygen oxidoreductase(deaminating)(flavin-containing) (rxn01715_c0), EC 1.4.3.4, 1.4.3.9
   H2O + O2 + Tyramine -> H2O2 + NH3 + 4-Hydroxyphenylacetaldehyde  (cytosol)
   Genes: NZ_CP016211_1_7279936_7278818

9. 4-Hydroxyphenylacetaldehyde:NAD+ oxidoreductase (rxn01943_c0), EC 1.2.1.29
   H2O + NAD + 4-Hydroxyphenylacetaldehyde <-> 2 H+ + NADH + 4-Hydroxyphenylacetate  (cytosol)
   Genes: NZ_CP016211_1_15517313_15515907 or NZ_CP016211_1_2927564_2926212 or NZ_CP016211_1_6107579_6108919 or NZ_CP016211_1_6728953_6727523

10. Aminoacetone:oxygen oxidoreductase(deaminating)(flavin-containing) (rxn01833_c0), EC 1.4.3.4, 1.4.3.9
   H2O + O2 + Aminoacetone -> H2O2 + NH3 + 2-Oxopropanal  (cytosol)
   Genes: NZ_CP016211_1_7279936_7278818

11. 4-[(1R)-2-Amino-1-hydroxyethyl]-1,2-benzenediol:oxygen oxidoreductase(deaminating)(flavin-containing) (rxn01836_c0), EC 1.4.3.4, 1.4.3.9
   H2O + O2 + Arterenol -> H2O2 + NH3 + 3,4-Dihydroxymandelaldehyde  (cytosol)
   Genes: NZ_CP016211_1_7279936_7278818

12. 3,4-Dihydroxymandelaldehyde:NAD+ oxidoreductase (rxn03335_c0), EC 1.2.1.3, 1.1.1.70
   H2O + NAD + 3,4-Dihydroxymandelaldehyde <-> 2 H+ + NADH + Dihydroxymandelic acid  (cytosol)
   Genes: NZ_CP016211_1_13020387_13018873 or NZ_CP016211_1_15517313_15515907 or NZ_CP016211_1_2847230_2848525 or NZ_CP016211_1_6107594_6108952 or NZ_CP016211_1_6728941_6727532

13. 4-aminobutanal:NAD+ 1-oxidoreductase (rxn01851_c0), EC 1.2.1.3, 1.1.1.70
   H2O + NAD + 4-Aminobutanal -> 2 H+ + NADH + GABA  (cytosol)
   Genes: NZ_CP016211_1_13020387_13018873 or NZ_CP016211_1_14442815_14441388 or NZ_CP016211_1_15517313_15515907 or NZ_CP016211_1_2847230_2848525 or NZ_CP016211_1_6107594_6108952 or NZ_CP016211_1_6728941_6727532

14. Phenethylamine:oxygen oxidoreductase (deaminating) (rxn01903_c0), EC 1.4.3.4, 1.4.3.9
   H2O + O2 + Phenethylamine -> H2O2 + NH3 + alpha-Tolualdehyde  (cytosol)
   Genes: NZ_CP016211_1_7279936_7278818

15. 5-Hydroxytryptamine:oxygen oxidoreductase(deaminating)(flavin-containing) (rxn02081_c0), EC 1.4.3.4, 1.4.3.9
   H2O + O2 + Serotonin -> H2O2 + NH3 + 5-Hydroxyindoleacetaldehyde  (cytosol)
   Genes: NZ_CP016211_1_7279936_7278818

16. 5-Hydroxyindoleacetaldehyde:NAD+ oxidoreductase (rxn03354_c0), EC 1.2.1.3, 1.1.1.70
   H2O + NAD + 5-Hydroxyindoleacetaldehyde <-> 2 H+ + NADH + 5-Hydroxyindoleacetate  (cytosol)
   Genes: NZ_CP016211_1_13020387_13018873 or NZ_CP016211_1_15517313_15515907 or NZ_CP016211_1_2847230_2848525 or NZ_CP016211_1_6107594_6108952 or NZ_CP016211_1_6728941_6727532

17. 4-[(1R)-1-Hydroxy-2-(methylamino)ethyl]-1,2-benzenediol:oxygen oxidoreductase(deaminating)(flavin-containing) (rxn02087_c0), EC 1.4.3.4, 1.4.3.9
   H2O + O2 + L-Adrenaline -> H2O2 + Methanamine + 3,4-Dihydroxymandelaldehyde  (cytosol)
   Genes: NZ_CP016211_1_7279936_7278818

18. 2-Propyn-1-al:NAD+ oxidoreductase (rxn02106_c0), EC 1.2.1.3, 1.1.1.70
   H2O + NAD + 2-Propyn-1-al <-> 2 H+ + NADH + Propynoate  (cytosol)
   Genes: NZ_CP016211_1_13020387_13018873 or NZ_CP016211_1_15517313_15515907 or NZ_CP016211_1_2847230_2848525 or NZ_CP016211_1_6107594_6108952 or NZ_CP016211_1_6728941_6727532

19. D-Glucuronolactone:NAD+ oxidoreductase (rxn02122_c0), EC 1.2.1.3, 1.1.1.70
   2 H2O + NAD + Glucurone -> 3 H+ + NADH + D-Glucarate  (cytosol)
   Genes: NZ_CP016211_1_13020387_13018873 or NZ_CP016211_1_15517313_15515907 or NZ_CP016211_1_2847230_2848525 or NZ_CP016211_1_6107594_6108952 or NZ_CP016211_1_6728941_6727532

20. 4-Trimethylammoniobutanal:NAD+ 1-oxidoreductase (rxn02350_c0), EC 1.2.1.3, 1.1.1.70
   H2O + NAD + 4-Trimethylammoniobutanal <-> 2 H+ + NADH + gamma-butyrobetaine  (cytosol)
   Genes: NZ_CP016211_1_13020387_13018873 or NZ_CP016211_1_14442815_14441388 or NZ_CP016211_1_15517310_15515874 or NZ_CP016211_1_2847230_2848525 or NZ_CP016211_1_3995196_3993784 or NZ_CP016211_1_6107579_6108919 or NZ_CP016211_1_6728941_6727532

21. (S)-Methylmalonate semialdehyde:NAD+ oxidoreductase (rxn02729_c0), EC 1.2.1.3, 1.1.1.70
   H2O + NAD + 3-Oxo-2-methylpropanoate <-> 2 H+ + NADH + Methylmalonate  (cytosol)
   Genes: NZ_CP016211_1_13020387_13018873 or NZ_CP016211_1_15517313_15515907 or NZ_CP016211_1_2847230_2848525 or NZ_CP016211_1_6107594_6108952 or NZ_CP016211_1_6728941_6727532

22. N-Acetylputrescine:oxygen oxidoreductase(deaminating)(flavin-containing) (rxn02826_c0), EC 1.4.3.4, 1.4.3.9
   H2O + O2 + N-Acetylputrescine -> H2O2 + NH3 + N4-Acetylaminobutanal  (cytosol)
   Genes: NZ_CP016211_1_7279936_7278818

23. N4-Acetylaminobutanal:NAD+ oxidoreductase (rxn03423_c0), EC 1.2.1.3, 1.1.1.70
   H2O + NAD + N4-Acetylaminobutanal <-> 2 H+ + NADH + 4-Acetamidobutanoate  (cytosol)
   Genes: NZ_CP016211_1_13020387_13018873 or NZ_CP016211_1_15517313_15515907 or NZ_CP016211_1_2847230_2848525 or NZ_CP016211_1_6107594_6108952 or NZ_CP016211_1_6728941_6727532

24. Imidazole acetaldehyde:NAD+ oxidoreductase (rxn02853_c0), EC 1.2.1.3, 1.1.1.70
   H2O + NAD + Imidazole acetaldehyde <-> 2 H+ + NADH + 4-Imidazoleacetate  (cytosol)
   Genes: NZ_CP016211_1_13020387_13018873 or NZ_CP016211_1_15517313_15515907 or NZ_CP016211_1_2847230_2848525 or NZ_CP016211_1_6107594_6108952 or NZ_CP016211_1_6728941_6727532

25. 4-(2-Aminoethyl)-1,2-benzenediol:oxygen oxidoreductase(deaminating)(flavin-containing) (rxn02993_c0), EC 1.4.3.4, 1.4.3.9
   H2O + O2 + Dopamine -> H2O2 + NH3 + Protocatechuatealdehyde  (cytosol)
   Genes: NZ_CP016211_1_7279936_7278818

26. 3,4-Dihydroxyphenylacetaldehyde:NAD+ oxidoreductase (rxn02364_c0), EC 1.2.1.3, 1.1.1.70
   H2O + NAD + Protocatechuatealdehyde <-> 2 H+ + NADH + Homoprotocatechuate  (cytosol)
   Genes: NZ_CP016211_1_13020387_13018873 or NZ_CP016211_1_15517313_15515907 or NZ_CP016211_1_2847230_2848525 or NZ_CP016211_1_6107594_6108952 or NZ_CP016211_1_6728941_6727532

27. 3alpha,7alpha-Dihydroxy-5beta-cholestan-26-al:NAD+ oxidoreductase (rxn03106_c0), EC 1.2.1.3, 1.1.1.70
   H2O + NAD + 3alpha,7alpha-Dihydroxy-5beta-cholestan-26-al <-> 2 H+ + NADH + 3alpha,7alpha-Dihydroxy-5beta-cholestanate  (cytosol)
   Genes: NZ_CP016211_1_13020387_13018873 or NZ_CP016211_1_15517313_15515907 or NZ_CP016211_1_2847230_2848525 or NZ_CP016211_1_6107594_6108952 or NZ_CP016211_1_6728941_6727532

28. N-Methylhistamine:oxygen oxidoreductase (deaminating) (copper-containing) (rxn03195_c0), EC 1.4.3.4, 1.4.3.9
   H2O + O2 + 3-Methylhistamine -> H2O2 + NH3 + Methylimidazoleacetaldehyde  (cytosol)
   Genes: NZ_CP016211_1_7279936_7278818

29. 3-Methoxytyramine:oxygen oxidoreductase (deaminating) (copper-containing) (rxn03342_c0), EC 1.4.3.4, 1.4.3.9
   H2O + O2 + 3-Methoxytyramine -> H2O2 + NH3 + 3-Methoxy-4-hydroxyphenylacetaldehyde  (cytosol)
   Genes: NZ_CP016211_1_7279936_7278818

30. L-Normetanephrine:oxygen oxidoreductase (deaminating) (copper-containing) (rxn03345_c0), EC 1.4.3.4, 1.4.3.9
   H2O + O2 + L-Normetanephrine -> H2O2 + NH3 + 3-Methoxy-4-hydroxyphenylglycolaldehyde  (cytosol)
   Genes: NZ_CP016211_1_7279936_7278818

31. 3-Methoxy-4-hydroxyphenylglycolaldehyde:NAD+ oxidoreductase (rxn03343_c0), EC 1.2.1.3, 1.1.1.70
   H2O + NAD + 3-Methoxy-4-hydroxyphenylglycolaldehyde <-> 2 H+ + NADH + Vanillylmandelic acid  (cytosol)
   Genes: NZ_CP016211_1_13020387_13018873 or NZ_CP016211_1_15517313_15515907 or NZ_CP016211_1_2847230_2848525 or NZ_CP016211_1_6107594_6108952 or NZ_CP016211_1_6728941_6727532

32. L-Metanephrine:oxygen oxidoreductase (deaminating) (flavin-containing) (rxn03346_c0), EC 1.4.3.4, 1.4.3.9
   H2O + O2 + L-Metanephrine -> H2O2 + Methanamine + 3-Methoxy-4-hydroxyphenylglycolaldehyde  (cytosol)
   Genes: NZ_CP016211_1_7279936_7278818

33. 3-Hydroxykynurenamine:oxygen oxidoreductase(deaminating)(flavin-containing) (rxn03358_c0), EC 1.4.3.4, 1.4.3.9
   O2 + 3-Hydroxykynurenamine -> H2O2 + NH3 + Quinoline-4,8-diol  (cytosol)
   Genes: NZ_CP016211_1_7279936_7278818

34. 5-Hydroxykynurenamine:oxygen oxidoreductase(deaminating)(flavin-containing) (rxn03359_c0), EC 1.4.3.4, 1.4.3.9
   O2 + 5-Hydroxykynurenamine -> H2O2 + NH3 + Quinoline-4,6-diol  (cytosol)
   Genes: NZ_CP016211_1_7279936_7278818

35. Chloroacetaldehyde:NAD+ oxidoreductase (rxn03598_c0), EC 1.2.1.3, 1.1.1.70
   H2O + NAD + 2-Chloroethanal <-> 2 H+ + NADH + Chloroacetic acid  (cytosol)
   Genes: NZ_CP016211_1_13020387_13018873 or NZ_CP016211_1_15517313_15515907 or NZ_CP016211_1_2847230_2848525 or NZ_CP016211_1_6107594_6108952 or NZ_CP016211_1_6728941_6727532

36. Aldehyde:NAD+ oxidoreductase (rxn04234_c0), EC 1.2.1.3, 1.1.1.70
   H2O + NAD + Perillaldehyde <-> 2 H+ + NADH + Perillic acid  (cytosol)
   Genes: NZ_CP016211_1_13020387_13018873 or NZ_CP016211_1_15517313_15515907 or NZ_CP016211_1_2847230_2848525 or NZ_CP016211_1_6107594_6108952 or NZ_CP016211_1_6728941_6727532

37. 1-octanal dehydrogenase (NAD+) (rxn09975_c0), EC 1.2.1.3, 1.1.1.70
   H2O + NAD + octanal <-> 2 H+ + NADH + octanoate  (cytosol)
   Genes: NZ_CP016211_1_13020387_13018873 or NZ_CP016211_1_15517313_15515907 or NZ_CP016211_1_2847230_2848525 or NZ_CP016211_1_6107594_6108952 or NZ_CP016211_1_6728941_6727532

38. fatty aldehyde dehydrogenase (rxn19124_c0), EC 1.2.1.3, 1.1.1.70
   H2O + NAD + 1-Octanal <-> 2 H+ + NADH + octanoate  (cytosol)
   Genes: NZ_CP016211_1_13020387_13018873 or NZ_CP016211_1_15517313_15515907 or NZ_CP016211_1_2847230_2848525 or NZ_CP016211_1_6107594_6108952 or NZ_CP016211_1_6728941_6727532

39. didemethylcitalopram:oxygen oxidoreductase(deaminating)(flavin-containing) (rxn11875_c0), EC 1.4.3.4, 1.4.3.9
   H2O + O2 + Didemethylcitalopram -> H2O2 + NH3 + Citalopram aldehyde  (cytosol)
   Genes: NZ_CP016211_1_7279936_7278818

40. Citalopram:oxygen oxidoreductase(deaminating)(flavin-containing) (rxn12038_c0), EC 1.4.3.4, 1.4.3.9
   H2O + O2 + Citalopram -> H2O2 + Citalopram aldehyde + (CH3)2NH  (cytosol)
   Genes: NZ_CP016211_1_7279936_7278818

41. Demethylcitalopram:oxygen oxidoreductase(deaminating)(flavin-containing) (rxn12039_c0), EC 1.4.3.4, 1.4.3.9
   H2O + O2 + Demethylcitalopram -> H2O2 + Methanamine + Citalopram aldehyde  (cytosol)
   Genes: NZ_CP016211_1_7279936_7278818

42. 3-Butyn-1-al:NAD+ oxidoreductase (rxn33160_c0), EC 1.2.1.3, 1.1.1.70
   H2O + NAD + 3-Butyn-1-al <-> 2 H+ + NADH + 3-Butynoate  (cytosol)
   Genes: NZ_CP016211_1_13020387_13018873 or NZ_CP016211_1_15517313_15515907 or NZ_CP016211_1_2847230_2848525 or NZ_CP016211_1_6107594_6108952 or NZ_CP016211_1_6728941_6727532

Genes: NZ_CP016211_1_13020387_13018873, NZ_CP016211_1_14442815_14441388, NZ_CP016211_1_15517313_15515907, NZ_CP016211_1_2847230_2848525, NZ_CP016211_1_6107594_6108952, NZ_CP016211_1_6728941_6727532, NZ_CP016211_1_7279936_7278818, NZ_CP016211_1_2927564_2926212, NZ_CP016211_1_6107579_6108919, NZ_CP016211_1_6728953_6727523, NZ_CP016211_1_15517310_15515874, NZ_CP016211_1_3995196_3993784